# Polyketide sugar unit biosynthesis - Sporosarcina psychrophila
KEGG pathway spsy00523
Organism: Sporosarcina psychrophila (Prokaryotes > Bacteria > Bacilli > Sporosarcina)
Derived from the reference map by orthology, which does not show that the pathway is active here.
Class: Metabolism > Metabolism of terpenoids and polyketides

## Reactions
dTDP-4-dehydro-beta-L-rhamnose => dTDP-L-rhamnose. dTDP-L-rhamnose + NADP+ <=> dTDP-4-dehydro-beta-L-rhamnose + NADPH + H+ (R02777, EC 1.1.1.133). Catalysed by dTDP-4-dehydrorhamnose reductase: AZE41_00985.
